Pathway: Nitrogen metabolism - Odocoileus virginianus (white-tailed deer)
KEGG pathway ovr00910
Organism: Odocoileus virginianus (white-tailed deer) (Eukaryotes > Animals > Mammals > Artiodactyla)
Projected from a reference pathway through KEGG orthologs, so not all of it need apply to this organism.
Class: Metabolism > Energy metabolism

## Reactions
- Ammonia => Carbamoyl phosphate. 2 ATP + Ammonia + CO2 + H2O <=> 2 ADP + Orthophosphate + Carbamoyl phosphate (R00149, EC 6.3.4.16). Catalysed by carbamoyl-phosphate synthase (ammonia): CPS1 (110135844).
- Ammonia => L-Glutamine. ATP + L-Glutamate + Ammonia <=> ADP + Orthophosphate + L-Glutamine (R00253, EC 6.3.1.2). Catalysed by glutamine synthetase: GLUL (110147488).
- L-Glutamate <=> Ammonia. L-Glutamate + NAD+ + H2O <=> 2-Oxoglutarate + Ammonia + NADH + H+ (R00243, EC 1.4.1.3). Catalysed by glutamate dehydrogenase (NAD(P)+): GLUD1 (110144784).
- L-Glutamate <=> Ammonia. L-Glutamate + NADP+ + H2O <=> 2-Oxoglutarate + Ammonia + NADPH + H+ (R00248, EC 1.4.1.3). Catalysed by glutamate dehydrogenase (NAD(P)+): GLUD1.
- CO2 => HCO3-. HCO3- + H+ <=> CO2 + H2O (R10092, EC 4.2.1.1). Catalysed by carbonic anhydrase: CA13 (110123925), CA6 (110126003), CA5B (110128598), CA9 (110129211), CA7 (110131951), CA12 (110142386), CA5A (110145502), CA1 (110145895), CA14 (110149401), CA3 (139038505); carbonic anhydrase 2: CA2 (110145896); carbonic anhydrase 4: CA4 (110126320).
